EMBL GEMs Clostridium acetireducens DSM 10703: Valine, leucine and isoleucine degradation
Organism: Clostridium acetireducens DSM 10703
3 reactions and 2 genes.
The model file names no subsystems; reactions are grouped by the subsystem or pathway that their identifiers have in BiGG, VMH, KEGG or MetaCyc, so a group may be only a fragment of its pathway.

reaction | equation | compartment | EC | gene rule | PMID
ECOAH9ir: 2 Methylprop 2 enoyl CoA  2 Methylbut 2 enoyl CoA | H2O + Trans-2-Methylbut-2-enoyl-CoA <=> (S)-3-Hydroxy-2-methylbutyryl-CoA | cytosol | 4.2.1.17 | WP_070110057.1 | -
HACD9: 3 hydroxyacyl CoA dehydrogenase  2 Methylacetoacetyl CoA | NAD+ + (S)-3-Hydroxy-2-methylbutyryl-CoA <=> H+ + NADH + 2-Methyl-3-acetoacetyl-CoA | cytosol | 1.1.1.35 | - | -
MACCOAT: 2-Methylacetyl-CoA thiolase | CoA + 2-Methyl-3-acetoacetyl-CoA => Acetyl-CoA + Propanoyl-CoA | cytosol | 2.3.1.9 | WP_070110231.1 | -

Genes: WP_070110057.1, WP_070110231.1